β-caryophyllene biosynthesis

Organism: Oryza rufipogon
Source: OrufipogonCyc enzyme list, placed on PMN pathways by enzyme name (computationally predicted pathway/genome database)

Identifier: PWY-6275
Pathway class: Sesquiterpenoid Biosynthesis
Linked pathways: (2E,6E)-farnesyl diphosphate -> trans, trans-farnesyl diphosphate biosynthesis
Evidence in the reference record: experimental
References: PMID 18574142

Summary (from the reference record of this pathway):
beta-caryophyllene is bicyclic sesquiterpenoid found in the essential oils of Cannabis sativa, Clove and rosemary. The beta-caryophyllene is the first dietary cannabinoid approved by FDA. It selectively binds to the cannabinoid receptor type 1 (CB1) and (CB2). It is used in the treatment regimens of inflamation, pain, osteoporosis and atheroscelerosis [PMID 18574142]. (E)-BCP is identified as a functional nonpsychoactive CB2 receptor ligand in foodstuff and as a macrocyclic antiinflammatory cannabinoid in Cannabis [PMID 18574142]. As a component of clove oil extracted from syzigium, used in herbal medicine to treat pain, it is shown to posses aneasthetic activity [PMID 11482764]. Since it is extensively used as a fragrance chemical in food and cosmetics, its allergen potential was evaluated and shown that it rapidly oxidizes upon exposure to air and the caryophyllene oxide can be a mild skin allergen [PMID 16226832]. The enzyme that catalyzes the cyclization of FPP to form beta-caryophyllene has been characterized from a number of plant species included maize where it has been shown that this trait was lost and regained during cycles of domestication [PMID 18296628].

Reaction steps:
1. (2E,6E)-farnesyl diphosphate => (-)-β-elemene + diphosphate (EC 4.2.3; RXN-8432)
   no enzyme is linked to this step in the database
2. (2E,6E)-farnesyl diphosphate => α-humulene + diphosphate (EC 4.2.3.104; RXN-8415)
   enzyme: alpha-humulene synthase, encoded by ORUFI04G09110, ORUFI04G09220, ORUFI04G09270, ORUFI01G25260, ORUFI03G17880, ORUFI03G18880, ORUFI03G18920, ORUFI03G18930, ORUFI03G18950, ORUFI08G02750
3. (2E,6E)-farnesyl diphosphate => (-)-β-caryophyllene + diphosphate (EC 4.2.3.57; RXN-8414)
   enzyme: alpha-humulene synthase, encoded by ORUFI04G09110, ORUFI04G09220, ORUFI04G09270, ORUFI01G25260, ORUFI03G17880, ORUFI03G18880, ORUFI03G18920, ORUFI03G18930, ORUFI03G18950, ORUFI08G02750
   enzyme: caryophyllene synthase, encoded by ORUFI03G17870
   follows step 1

Genes (11): ORUFI04G09110, ORUFI04G09220, ORUFI04G09270, ORUFI01G25260, ORUFI03G17880, ORUFI03G18880, ORUFI03G18920, ORUFI03G18930, ORUFI03G18950, ORUFI08G02750, ORUFI03G17870
